Robbsia sp. KACC 23696
======================

Carbohydrate-active enzymes of this genome, by CAZy family (locus or protein name [GenBank protein]).
Taxonomy ID: 3149231
Lineage: cellular organisms; Bacteria; Pseudomonadati; Pseudomonadota; Betaproteobacteria; Burkholderiales; Burkholderiaceae; Robbsia; unclassified Robbsia
Glycoside Hydrolases (GH) in 38 proteins; GlycosylTransferases (GT) in 64 proteins; Carbohydrate Esterases (CE) in 6 proteins; Carbohydrate-Binding Modules (CBM) in 8 proteins

GH3
  ABEG21_11320 (NagZ) [XBD09217.1]
GH13
  ABEG21_10515 (TreS) [XBD07045.1]
  ABEG21_10540 (TreY) [XBD07049.1]
GH15
  ABEG21_11515 [XBD07205.1]
  ABEG21_00425 [XBD07820.1]
  ABEG21_21745 [XBD11114.1]
GH23
  ABEG21_25950 [XBD10938.1]
  ABEG21_13325 [XBD07495.1]
  ABEG21_05580 [XBD08715.1]
  ABEG21_02025 [XBD08095.1]
GH23+CBM50+CBM50
  ABEG21_11110 [XBD07142.1]
GH33
  ABEG21_23860 [XBD11507.1]
GH37
  ABEG21_02945 (TreF) [XBD08264.1]
GH42
  ABEG21_01280 [XBD07970.1]
GH44
  ABEG21_02785 [XBD08235.1]
  ABEG21_20590 [XBD09750.1]
  ABEG21_18140 [XBD10485.1]
GH73
  ABEG21_25005 (FlgJ) [XBD10760.1]
GH77
  ABEG21_10535 (MalQ) [XBD07048.1]
GH102
  ABEG21_14345 [XBD07655.1]
GH103
  ABEG21_11830 (MltB) [XBD09227.1]
GH104
  ABEG21_21440 [XBD11058.1]
GH133
  ABEG21_24855 [XBD10733.1]
GH135
  ABEG21_25865 [XBD10922.1]
GH166
  ABEG21_24180 [XBD10612.1]
GH166+CE21
  ABEG21_24215 [XBD10618.1]
GH176
  ABEG21_00335 [XBD07803.1]
GHnc
  ABEG21_24860 [XBD10734.1]
  ABEG21_26520 [XBD11043.1]
  ABEG21_22600 [XBD11272.1]
  ABEG21_04955 [XBD08612.1]
  ABEG21_00615 [XBD07852.1]
GHnc+GH13
  ABEG21_10510 [XBD07044.1]
GT2
  ABEG21_06195 [XBD08824.1]
  ABEG21_05435 [XBD08694.1]
  ABEG21_01125 [XBD07945.1]
  ABEG21_09980 [XBD06960.1]
  ABEG21_21640 [XBD11095.1]
  ABEG21_21615 [XBD11091.1]
  ABEG21_14835 [XBD07737.1]
  ABEG21_20545 (BcsA) [XBD09741.1]
  ABEG21_22660 [XBD11284.1]
  ABEG21_01375 [XBD07986.1]
  ABEG21_01095 [XBD07940.1]
  ABEG21_05380 [XBD08683.1]
  ABEG21_10285 [XBD07005.1]
  ABEG21_22650 [XBD11282.1]
GT4
  ABEG21_20520 [XBD09736.1]
  ABEG21_21650 [XBD11097.1]
  ABEG21_06190 [XBD08823.1]
  ABEG21_01085 [XBD07938.1]
  ABEG21_22655 [XBD11283.1]
  ABEG21_16665 [XBD10226.1]
  ABEG21_17595 [XBD10384.1]
  ABEG21_24010 [XBD10579.1]
  ABEG21_01090 [XBD07939.1]
  ABEG21_00985 [XBD07919.1]
  ABEG21_09000 [XBD06795.1]
  ABEG21_11235 [XBD07162.1]
  ABEG21_01150 [XBD07950.1]
  ABEG21_05460 [XBD09114.1]
  ABEG21_20175 [XBD09673.1]
  ABEG21_05405 (fragment) [XBD08688.1]
  ABEG21_05440 [XBD08695.1]
  ABEG21_01105 [XBD07941.1]
  ABEG21_22630 [XBD11278.1]
  ABEG21_05400 [XBD08687.1]
  ABEG21_05395 [XBD08686.1]
GT4+GT4
  ABEG21_05345 [XBD08676.1]
GT5
  ABEG21_10505 (GlgA) [XBD07043.1]
GT9
  ABEG21_05480 (WaaC) [XBD08700.1]
  ABEG21_22015 (WaaC) [XBD11162.1]
  ABEG21_05095 (WaaF) [XBD08638.1]
GT19
  ABEG21_09710 (LpxB) (fragment) [XBD09183.1]
GT20
  ABEG21_09005 (OtsA) [XBD06796.1]
  ABEG21_05725 (OtsA) [XBD08741.1]
  ABEG21_11245 (OtsA) (fragment) [XBD07164.1]
GT26
  ABEG21_02805 [XBD08239.1]
GT30
  ABEG21_05490 (fragment) [XBD09116.1]
GT51
  ABEG21_13965 [XBD07594.1]
  ABEG21_13020 (MtgA) [XBD09260.1]
  ABEG21_08705 [XBD06750.1]
  ABEG21_20630 (PbpC) [XBD09757.1]
GT73
  ABEG21_01430 [XBD07993.1]
GT83
  ABEG21_09970 [XBD06958.1]
  ABEG21_26120 [XBD10965.1]
  ABEG21_23725 [XBD11482.1]
GT104
  ABEG21_11300 (EarP) [XBD07171.1]
GT112
  ABEG21_04375 [XBD08513.1]
GT119
  ABEG21_13265 (FtsW) [XBD07487.1]
  ABEG21_01710 (RodA) [XBD08038.1]
GT121
  ABEG21_06200 [XBD08825.1]
GT122
  ABEG21_22645 [XBD11281.1]
GTnc
  ABEG21_23230 [XBD11396.1]
  ABEG21_17605 [XBD10386.1]
  ABEG21_00235 [XBD07785.1]
  ABEG21_01185 [XBD07957.1]
CE4
  ABEG21_19540 (PuuE) [XBD09553.1]
  ABEG21_10235 [XBD06997.1]
  ABEG21_18790 [XBD09412.1]
CE9
  ABEG21_10555 (NagA) [XBD07052.1]
CE11
  ABEG21_13230 (LpxC) [XBD07483.1]
CBM48+GH13
  ABEG21_10525 (GlgX) [XBD07047.1]
  ABEG21_10530 (TreZ) [XBD09202.1]
  ABEG21_08720 (GlgX) [XBD06753.1]
  ABEG21_10520 (GlgB) [XBD07046.1]
CBM50
  ABEG21_10920 [XBD09210.1]
  ABEG21_00135 [XBD07767.1]
  ABEG21_08935 [XBD06787.1]